# Cyanoamino acid metabolism - Xanthomonas theicola
KEGG pathway xth00460
Organism: Xanthomonas theicola (Prokaryotes > Bacteria > other Gammaproteobacteria > Xanthomonas)
Derived from the reference map by orthology, which does not show that the pathway is active here.
Only part of this genome's gene assignments is listed here.
Class: Metabolism > Metabolism of other amino acids

Reactions:
* L-Asparagine => L-Aspartate. L-Asparagine + H2O <=> L-Aspartate + Ammonia (R00485, EC 3.5.1.1). Catalysed by L-asparaginase: G4Q83_00005.
* 3-Cyano-L-alanine => gamma-Glutamyl-beta-cyanoalanine. 3-Cyano-L-alanine + L-Glutamate <=> gamma-Glutamyl-beta-cyanoalanine + H2O (R03970, EC 2.3.2.2). Catalysed by gamma-glutamyltranspeptidase / glutathione hydrolase: ggt (G4Q83_06695), ggt (G4Q83_12610).
* 3-Aminopropiononitrile => gamma-Glutamyl-beta-aminopropiononitrile. 3-Aminopropiononitrile + L-Glutamate <=> gamma-Glutamyl-beta-aminopropiononitrile + H2O (R03971, EC 2.3.2.2). Catalysed by gamma-glutamyltranspeptidase / glutathione hydrolase: ggt.
* Dhurrin => (S)-4-Hydroxymandelonitrile. Dhurrin + H2O <=> (S)-4-Hydroxymandelonitrile + beta-D-Glucose (R10035, EC 3.2.1.21). Catalysed by beta-glucosidase: G4Q83_03345, G4Q83_13550, G4Q83_21740.
* Glycine <=> L-Serine. 5,10-Methylenetetrahydrofolate + Glycine + H2O <=> Tetrahydrofolate + L-Serine (R00945, EC 2.1.2.1). Catalysed by glycine hydroxymethyltransferase: G4Q83_14005.
* Prunasin => Mandelonitrile. Prunasin + H2O <=> Mandelonitrile + D-Glucose (R02558, EC 3.2.1.21). Catalysed by beta-glucosidase: G4Q83_03345, G4Q83_13550, G4Q83_21740.
* Amygdalin => Prunasin. Prunasin + D-Glucose <=> Amygdalin + H2O (R02985, EC 3.2.1.21). Catalysed by beta-glucosidase: G4Q83_03345, G4Q83_13550, G4Q83_21740.
* Lotaustralin => (2R)-2-Hydroxy-2-methylbutanenitrile. Lotaustralin + H2O <=> (2R)-2-Hydroxy-2-methylbutanenitrile + beta-D-Glucose (R10039, EC 3.2.1.21). Catalysed by beta-glucosidase: G4Q83_03345, G4Q83_13550, G4Q83_21740.
* Linamarin => Acetone cyanohydrin. Linamarin + H2O <=> Acetone cyanohydrin + beta-D-Glucose (R10040, EC 3.2.1.21). Catalysed by beta-glucosidase: G4Q83_03345, G4Q83_13550, G4Q83_21740.
